Organism: Paenibacillus whitsoniae. Proteins placed by automatic annotation (unreviewed entries).

Sub-pathway: S-adenosyl-L-methionine from L-methionine
Step 1 of 1: methionine adenosyltransferase (EC 2.5.1.6). Genes: metK (EJQ19_19770, A0A430JA30)
  L-methionine + ATP + H2O = S-adenosyl-L-methionine + phosphate + diphosphate [RHEA:21080]

Pathway: S-adenosyl-L-methionine biosynthesis (amino-acid biosynthesis) in Paenibacillus whitsoniae.
